Lipoprotein biosynthesis (diacylglyceryl transfer) in Epilithonimonas vandammei

Class: Protein modification. Proteins placed by automatic annotation (unreviewed entries).

Member: phosphatidylglycerol--prolipoprotein diacylglyceryl transferase (EC 2.5.1.145). Genes: lgt (EIB74_10880, A0A3G8Y7D1)
  L-cysteinyl-[prolipoprotein] + a 1,2-diacyl-sn-glycero-3-phospho-(1'-sn-glycerol) = an S-1,2-diacyl-sn-glyceryl-L-cysteinyl-[prolipoprotein] + sn-glycerol 1-phosphate + H(+) [RHEA:56712]
